Streptomycin biosynthesis - Thalassolituus oleivorans MIL-1
KEGG pathway tol00521
Organism: Thalassolituus oleivorans MIL-1 (Prokaryotes > Bacteria > other Gammaproteobacteria > Thalassolituus)
Derived from the reference map by orthology, which does not show that the pathway is active here.
Class: Metabolism > Biosynthesis of other secondary metabolites

## dTDP-L-Rha biosynthesis, Glc-1P => dTDP-L-Rha (module M00793, complete in this genome)
Step 1: D-Glucose 1-phosphate => dTDP-glucose. dTTP + D-Glucose 1-phosphate <=> Diphosphate + dTDP-glucose (R02328, EC 2.7.7.24). Catalysed by glucose-1-phosphate thymidylyltransferase: TOL_2541.
Step 2: dTDP-glucose => dTDP-4-oxo-6-deoxy-D-glucose. dTDP-glucose <=> dTDP-4-oxo-6-deoxy-D-glucose + H2O (R06513, EC 4.2.1.46). Catalysed by dTDP-glucose 4,6-dehydratase: TOL_2542.
Step 3: dTDP-4-oxo-6-deoxy-D-glucose <=> dTDP-4-dehydro-beta-L-rhamnose (R06514, EC 5.1.3.13). Catalysed by dTDP-4-dehydrorhamnose 3,5-epimerase: TOL_2540.
Step 4: dTDP-4-dehydro-beta-L-rhamnose => dTDP-L-rhamnose. dTDP-L-rhamnose + NADP+ <=> dTDP-4-dehydro-beta-L-rhamnose + NADPH + H+ (R02777, EC 1.1.1.133). Catalysed by dTDP-4-dehydrorhamnose reductase: TOL_0677, TOL_2539.

## Further reactions
  D-Glucose 1-phosphate <=> D-Glucose 6-phosphate (R08639, EC 5.4.2.2). Catalysed by phosphoglucomutase: TOL_1752; phosphomannomutase / phosphoglucomutase: TOL_0208.
  1D-myo-Inositol 3-phosphate => myo-Inositol. 1D-myo-Inositol 3-phosphate + H2O <=> myo-Inositol + Orthophosphate (R01187, EC 3.1.3.25). Catalysed by myo-inositol-1(or 4)-monophosphatase: TOL_0943, TOL_3353.

## Modules complete in this genome
  dTDP-L-Rha biosynthesis, Glc-1P => dTDP-L-Rha (M00793)
